# Pseudosulfitobacter pseudonitzschiae SC1-28

Carbohydrate-active enzymes of this genome, by CAZy family (locus or protein name [GenBank protein]).
Taxonomy ID: 1402135
Lineage: cellular organisms; Bacteria; Pseudomonadati; Pseudomonadota; Alphaproteobacteria; Rhodobacterales; Roseobacteraceae; Pseudosulfitobacter
Glycoside Hydrolases (GH) in 24 proteins; GlycosylTransferases (GT) in 53 proteins; Carbohydrate Esterases (CE) in 2 proteins; Carbohydrate-Binding Modules (CBM) in 2 proteins

GH3 (1): LOE14_09430 (NagZ) [UFF30126.1]
GH8 (1): LOE14_03770 [UFF32660.1]
GH13 (1): LOE14_03990 [UFF32702.1]
GH23 (7): LOE14_06395 [UFF33163.1]; LOE14_13775 [UFF30935.1]; LOE14_11955 [UFF30598.1]; LOE14_18185 [UFF31764.1]; LOE14_20875 [UFF34232.1]; LOE14_12595 [UFF30713.1]; LOE14_20895 [UFF34210.1]
GH24 (3): LOE14_09080 [UFF33674.1]; LOE14_10995 [UFF30422.1]; LOE14_11615 [UFF30535.1]
GH25 (1): LOE14_04740 [UFF32845.1]
GH39 (1): LOE14_03105 [UFF32533.1]
GH102 (1): LOE14_01100 [UFF32155.1]
GH103 (4): LOE14_03315 [UFF32575.1]; LOE14_01455 [UFF32225.1]; LOE14_12725 [UFF30736.1]; LOE14_17470 [UFF31630.1]
GH105 (1): LOE14_19685 [UFF34037.1]
GH108 (1): LOE14_08430 [UFF33551.1]
GH186 (1): LOE14_05625 [UFF33015.1]
GHnc (1): LOE14_02225 [UFF32374.1]
GT1 (2): LOE14_04155 [UFF33715.1]; LOE14_04135 [UFF32730.1]
GT2 (11): LOE14_13610 [UFF30906.1]; LOE14_06650 [UFF33213.1]; LOE14_05050 [UFF32905.1]; LOE14_20320 [UFF33911.1]; LOE14_05620 (MdoH) [UFF33014.1]; LOE14_00465 [UFF32034.1]; LOE14_14780 [UFF31122.1]; LOE14_03760 [UFF32658.1]; LOE14_05055 [UFF32906.1]; LOE14_20300 [UFF33907.1]; LOE14_20315 [UFF33910.1]
GT4 (14): LOE14_20100 [UFF33870.1]; LOE14_21020 [UFF34093.1]; LOE14_13505 [UFF30887.1]; LOE14_19955 [UFF33843.1]; LOE14_07895 [UFF33448.1]; LOE14_12145 [UFF30628.1]; LOE14_00230 [UFF31990.1]; LOE14_03080 (fragment) [UFF32528.1]; LOE14_04145 (fragment) [UFF33714.1]; LOE14_00450 [UFF32031.1]; LOE14_04150 [UFF32732.1]; LOE14_03045 [UFF32521.1]; LOE14_19950 [UFF33842.1]; LOE14_05060 [UFF32907.1]
GT11 (1): LOE14_02300 [UFF32389.1]
GT14 (2): LOE14_18415 [UFF31808.1]; LOE14_00440 [UFF32030.1]
GT19 (1): LOE14_11865 (LpxB) [UFF30582.1]
GT25 (2): LOE14_02315 [UFF32392.1]; LOE14_12045 [UFF30611.1]
GT26 (1): LOE14_05020 [UFF32899.1]
GT28 (1): LOE14_07650 [UFF33403.1]
GT30 (2): LOE14_07900 [UFF33449.1]; LOE14_02080 [UFF32345.1]
GT32 (2): LOE14_14970 [UFF31159.1]; LOE14_19000 [UFF31914.1]
GT51 (4): LOE14_18375 [UFF31801.1]; LOE14_00315 (MtgA) [UFF32006.1]; LOE14_09220 [UFF30086.1]; LOE14_01655 (PbpC) [UFF32262.1]
GT81 (1): LOE14_03265 [UFF32565.1]
GT107+GT107 (1): LOE14_16380 [UFF31423.1]
GT119 (2): LOE14_03490 (RodA) [UFF32609.1]; LOE14_07645 (FtsW) [UFF33402.1]
GTnc (6): LOE14_08360 [UFF33537.1]; LOE14_12040 [UFF30610.1]; LOE14_03050 [UFF32522.1]; LOE14_08350 [UFF33535.1]; LOE14_15675 [UFF31288.1]; LOE14_20095 [UFF33869.1]
CE4 (1): LOE14_21715 (PuuE) [UFF34266.1]
CE11 (1): LOE14_07700 (LpxC) [UFF33412.1]
CBM50 (1): LOE14_12895 [UFF30769.1]
CBM50+CBM50 (1): LOE14_08250 [UFF33516.1]